EMBL GEMs Carnobacterium mobile DSM 4848 MT37L: Fatty Acid Metabolism
Organism: Carnobacterium mobile DSM 4848 MT37L
5 reactions.
The model file names no subsystems; reactions are grouped by the subsystem or pathway that their identifiers have in BiGG, VMH, KEGG or MetaCyc, so a group may be only a fragment of its pathway.

1. Stearoyl CoA desaturase  n C180CoA   n C181CoA, EC 1.14.19.1
   H+ + NADPH + O2 + Stearoyl-CoA (n-C18:0CoA) → 2 H2O + NADP+ + Octadecenoyl-CoA (n-C18:1CoA)  (cytosol)

2. FAO11
   ATP + 8 CoA + 6 FAD + 7 H2O + Hexadecenoate (n-C16:1) + 7 NAD+ → 8 Acetyl-CoA + AMP + 6 FADH2 + 7 H+ + 7 NADH + Diphosphate  (cytosol)

3. Fatty acid oxidation (octadecanoate)
   ATP + 9 CoA + 8 FAD + 8 H2O + 8 NAD+ + Octadecanoate (n-C18:0) → 9 Acetyl-CoA + AMP + 8 FADH2 + 8 H+ + 8 NADH + Diphosphate  (cytosol)

4. FAS200
   3 H+ + Malonyl-CoA + 2 NADPH + Octadecanoate (n-C18:0) → CO2 + CoA + H2O + 2 NADP+ + Arachidic acid  (cytosol)

5. PLCD
   H2O + Phosphatidyl 1D myo inositol → 1,2-Diacyl-sn-glycerol (dihexadecanoyl, n-C16:0) + H+ + 1D-myo-Inositol 1-phosphate  (cytosol)